Glutathione biosynthesis in Hydromonas duriensis

Class: Sulfur metabolism. Proteins placed by automatic annotation (unreviewed entries).

Sub-pathway: glutathione from L-cysteine and L-glutamate
Step 1 of 2: glutamate--cysteine ligase (EC 6.3.2.2). Genes: gshA (DFR44_1145, A0A4R6Y684)
  L-cysteine + L-glutamate + ATP = gamma-L-glutamyl-L-cysteine + ADP + phosphate + H(+) [RHEA:13285]
Step 2 of 2: glutathione synthase (EC 6.3.2.3). Genes: gshB (DFR44_10562, A0A4V3DK04)
  gamma-L-glutamyl-L-cysteine + glycine + ATP = glutathione + ADP + phosphate + H(+) [RHEA:13557]
